Pathway: Nitrogen metabolism - Corallococcus macrosporus HW-1
KEGG pathway mfu00910
Organism: Corallococcus macrosporus HW-1 (Prokaryotes > Bacteria > Myxococcota > Corallococcus)
The steps and any description are KEGG's general ones. This genome's genes are matched to them by orthology.
Class: Metabolism > Energy metabolism

Dissimilatory nitrate reduction, nitrate => ammonia (module M00530, partly present)
1) Nitrate => Nitrite. Nitrite + Acceptor + H2O <=> Nitrate + Reduced acceptor (R00798, EC 1.7.99.-). Catalysed by nitrate reductase gamma subunit: LILAB_35275. Alternatively: Nitrate + Hydroquinone <=> Nitrite + Quinone + H2O (R09497, EC 1.7.5.1). Catalysed by nitrate reductase gamma subunit: LILAB_35275.
2) Nitrite => Ammonia. Ammonia + 2 H2O + 6 Ferricytochrome c <=> Nitrite + 6 Ferrocytochrome c + 6 H+ (R05712, EC 1.7.2.2). Catalysed by nitrite reductase (cytochrome c-552): LILAB_18775; cytochrome c nitrite reductase small subunit: LILAB_18780.

Further reactions
- Ammonia => L-Glutamine. ATP + L-Glutamate + Ammonia <=> ADP + Orthophosphate + L-Glutamine (R00253, EC 6.3.1.2). Catalysed by glutamine synthetase: LILAB_04155, LILAB_35630.
- L-Glutamate <=> Ammonia. L-Glutamate + NAD+ + H2O <=> 2-Oxoglutarate + Ammonia + NADH + H+ (R00243, EC 1.4.1.3). Catalysed by glutamate dehydrogenase (NAD(P)+): LILAB_16925, LILAB_29765.
- L-Glutamate <=> Ammonia. L-Glutamate + NADP+ + H2O <=> 2-Oxoglutarate + Ammonia + NADPH + H+ (R00248, EC 1.4.1.13, 1.4.1.3). Catalysed by glutamate dehydrogenase (NAD(P)+): LILAB_16925, LILAB_29765; glutamate synthase (NADPH) large chain: LILAB_27815; glutamate synthase (NADPH) small chain: LILAB_27820.
- L-Glutamine => L-Glutamate. 2 L-Glutamate + NADP+ <=> L-Glutamine + 2-Oxoglutarate + NADPH + H+ (R00114, EC 1.4.1.13). Catalysed by glutamate synthase (NADPH) large chain: LILAB_27815; glutamate synthase (NADPH) small chain: LILAB_27820.
- CO2 => HCO3-. HCO3- + H+ <=> CO2 + H2O (R10092, EC 4.2.1.1). Catalysed by carbonic anhydrase: LILAB_05745, LILAB_31855, LILAB_31860; carbonic anhydrase: LILAB_15160.
- 2-Nitropropane => Nitrite. Ethylnitronate + Oxygen + Reduced FMN <=> Acetaldehyde + Nitrite + FMN + H2O (R00025, EC 1.13.12.16). Catalysed by nitronate monooxygenase: LILAB_19045, LILAB_06280.
